A KEGG organism pathway
Organism: Plantibacter sp. PA-3-X8 (Prokaryotes > Bacteria > Actinomycetota > Plantibacter)
Genes are placed on KEGG's reference pathway by orthology. The organism may not use every step.
Only part of this genome's gene assignments is listed here.

## Reaction sequence 1
1. UDP => dUDP. dUDP + Thioredoxin disulfide + H2O <=> Thioredoxin + UDP (R02018, EC 1.17.4.1). Catalysed by ribonucleoside-diphosphate reductase alpha chain: nrdE (EAO79_10390); ribonucleoside-diphosphate reductase beta chain: nrdF (EAO79_10395).
2. dUDP <=> dUTP. ATP + dUDP <=> ADP + dUTP (R02331, EC 2.7.4.6). Catalysed by nucleoside-diphosphate kinase: EAO79_12555.
3. dUTP => dUMP. dUTP + H2O <=> dUMP + Diphosphate (R02100, EC 3.6.1.23). Catalysed by dUTP diphosphatase: EAO79_13535.
4. dUMP => dTMP. dUMP + 5,10-Methylenetetrahydrofolate <=> Dihydrofolate + dTMP (R02101, EC 2.1.1.45). Catalysed by thymidylate synthase: EAO79_12965.
5. dTMP => dTDP. ATP + dTMP <=> ADP + dTDP (R02094, EC 2.7.4.9). Catalysed by dTMP kinase: EAO79_18180.
6. dTDP <=> dTTP. ATP + dTDP <=> ADP + dTTP (R02093, EC 2.7.4.6). Catalysed by nucleoside-diphosphate kinase: EAO79_12555.

## Reaction sequence 2
1. UMP <=> UDP. ATP + UMP <=> ADP + UDP (R00158, EC 2.7.4.22). Catalysed by uridylate kinase: EAO79_12155.
2. UDP <=> UTP. ATP + UDP <=> ADP + UTP (R00156, EC 2.7.4.6). Catalysed by nucleoside-diphosphate kinase: EAO79_12555.
3. UTP => CTP. ATP + UTP + Ammonia <=> ADP + Orthophosphate + CTP (R00571, EC 6.3.4.2). Catalysed by CTP synthase: EAO79_03200, EAO79_15175. Alternatively: ATP + UTP + L-Glutamine + H2O <=> ADP + Orthophosphate + CTP + L-Glutamate (R00573, EC 6.3.4.2). Catalysed by CTP synthase: EAO79_03200, EAO79_15175.
4. CTP <=> CDP. ATP + CDP <=> ADP + CTP (R00570, EC 2.7.4.6). Catalysed by nucleoside-diphosphate kinase: EAO79_12555.

## Reaction sequence 3
1. ADP => dADP. dADP + Thioredoxin disulfide + H2O <=> Thioredoxin + ADP (R02017, EC 1.17.4.1). Catalysed by ribonucleoside-diphosphate reductase alpha chain: nrdE; ribonucleoside-diphosphate reductase beta chain: nrdF.
2. dADP => dATP. ATP + dADP <=> ADP + dATP (R01137, EC 2.7.4.6). Catalysed by nucleoside-diphosphate kinase: EAO79_12555.
3. New starting compound: GDP => dGDP. dGDP + Thioredoxin disulfide + H2O <=> GDP + Thioredoxin (R02019, EC 1.17.4.1). Catalysed by ribonucleoside-diphosphate reductase alpha chain: nrdE; ribonucleoside-diphosphate reductase beta chain: nrdF.
4. dGDP => dGTP. ATP + dGDP <=> ADP + dGTP (R01857, EC 2.7.4.6). Catalysed by nucleoside-diphosphate kinase: EAO79_12555.
5. New starting compound: CDP => dCDP. dCDP + Thioredoxin disulfide + H2O <=> Thioredoxin + CDP (R02024, EC 1.17.4.1). Catalysed by ribonucleoside-diphosphate reductase alpha chain: nrdE; ribonucleoside-diphosphate reductase beta chain: nrdF.
6. dCDP <=> dCTP. ATP + dCDP <=> ADP + dCTP (R02326, EC 2.7.4.6). Catalysed by nucleoside-diphosphate kinase: EAO79_12555.
7. New starting compound: UDP => dUDP. Reaction R02018 (nrdE, nrdF), as in step 1 of reaction sequence 1.
8. dUDP <=> dUTP. Reaction R02331 (EAO79_12555), as in step 2 of reaction sequence 1.

## Reaction sequence 4
1. L-Glutamine => Carbamoyl phosphate. 2 ATP + L-Glutamine + HCO3- + H2O <=> 2 ADP + Orthophosphate + L-Glutamate + Carbamoyl phosphate (R00575, EC 6.3.5.5). Catalysed by carbamoyl-phosphate synthase large subunit: EAO79_13920; carbamoyl-phosphate synthase small subunit: EAO79_13915.
2. Carbamoyl phosphate => N-Carbamoyl-L-aspartate. Carbamoyl phosphate + L-Aspartate <=> Orthophosphate + N-Carbamoyl-L-aspartate (R01397, EC 2.1.3.2). Catalysed by aspartate carbamoyltransferase catalytic subunit: EAO79_13900.
3. N-Carbamoyl-L-aspartate <=> (S)-Dihydroorotate. (S)-Dihydroorotate + H2O <=> N-Carbamoyl-L-aspartate (R01993, EC 3.5.2.3). Catalysed by dihydroorotase: EAO79_13905.
4. (S)-Dihydroorotate <=> Orotate. (S)-Dihydroorotate + Quinone <=> Orotate + Hydroquinone (R01868, EC 1.3.5.2). Catalysed by dihydroorotate dehydrogenase: EAO79_14510.
5. Orotate + 5-Phospho-alpha-D-ribose 1-diphosphate <=> Orotidine 5'-phosphate. Orotidine 5'-phosphate + Diphosphate <=> Orotate + 5-Phospho-alpha-D-ribose 1-diphosphate (R01870, EC 2.4.2.10). Catalysed by orotate phosphoribosyltransferase: EAO79_07745.
6. Orotidine 5'-phosphate => UMP. Orotidine 5'-phosphate <=> UMP + CO2 (R00965, EC 4.1.1.23). Catalysed by orotidine-5'-phosphate decarboxylase: pyrF (EAO79_13925).

## Further reactions
- 3-Ureidopropionate => beta-Alanine. 3-Ureidopropionate + H2O <=> beta-Alanine + CO2 + Ammonia (R00905, EC 3.5.1.6). Catalysed by beta-ureidopropionase / N-carbamoyl-L-amino-acid hydrolase: EAO79_01835, EAO79_13105.
- (R)-3-Ureidoisobutyrate => (R)-3-Amino-2-methylpropanoate. (R)-3-Ureidoisobutyrate + H2O <=> (R)-3-Amino-2-methylpropanoate + CO2 + Ammonia (R04666, EC 3.5.1.6). Catalysed by beta-ureidopropionase / N-carbamoyl-L-amino-acid hydrolase: EAO79_01835, EAO79_13105.
- Uracil => UMP. UMP + Diphosphate <=> Uracil + 5-Phospho-alpha-D-ribose 1-diphosphate (R00966, EC 2.4.2.9). Catalysed by uracil phosphoribosyltransferase: EAO79_00765; pyrimidine operon attenuation protein / uracil phosphoribosyltransferase: pyrR (EAO79_13895).
- UMP => Uridine. UMP + H2O <=> Uridine + Orthophosphate (R00963, EC 3.1.3.5). Catalysed by 5'-nucleotidase: EAO79_08820; 5'-nucleotidase: EAO79_07760.
- Uridine => UMP. ATP + Uridine <=> ADP + UMP (R00964, EC 2.7.1.48). Catalysed by uridine kinase: EAO79_15865.
- Uridine => UMP. UTP + Uridine <=> UDP + UMP (R00967). Catalysed by uridine kinase: EAO79_15865.
- Uridine => UMP. GTP + Uridine <=> GDP + UMP (R00968, EC 2.7.1.48). Catalysed by uridine kinase: EAO79_15865.
- Uridine => UMP. ITP + Uridine <=> IDP + UMP (R00970). Catalysed by uridine kinase: EAO79_15865.
- Uridine => Uracil. Uridine + H2O <=> Uracil + D-Ribose (R01080, EC 3.2.2.3). Catalysed by inosine/uridine nucleosidase: EAO79_18235.
- Uridine <=> Uracil. Uridine + Orthophosphate <=> Uracil + alpha-D-Ribose 1-phosphate (R01876, EC 2.4.2.2). Catalysed by purine/pyrimidine-nucleoside phosphorylase: EAO79_00850.
- Uridine => UMP. dGTP + Uridine <=> dGDP + UMP (R01880). Catalysed by uridine kinase: EAO79_15865.
- Uridine => UMP. dTTP + Uridine <=> dTDP + UMP (R02097). Catalysed by uridine kinase: EAO79_15865.
- Uridine => UMP. dCTP + Uridine <=> dCDP + UMP (R02327). Catalysed by uridine kinase: EAO79_15865.
- Uridine => UMP. dUTP + Uridine <=> dUDP + UMP (R02332). Catalysed by uridine kinase: EAO79_15865.
- dUMP => dUDP. ATP + dUMP <=> ADP + dUDP (R02098, EC 2.7.4.9). Catalysed by dTMP kinase: EAO79_18180.
- dUMP => Deoxyuridine. dUMP + H2O <=> Deoxyuridine + Orthophosphate (R02102, EC 3.1.3.5). Catalysed by 5'-nucleotidase: EAO79_08820; 5'-nucleotidase: EAO79_07760.
- Deoxyuridine => dUMP. ATP + Deoxyuridine <=> ADP + dUMP (R02099, EC 2.7.1.21). Catalysed by thymidine kinase: EAO79_18320.
- Deoxyuridine <=> Uracil. Deoxyuridine + Orthophosphate <=> Uracil + 2-Deoxy-D-ribose 1-phosphate (R02484, EC 2.4.2.4). Catalysed by thymidine phosphorylase: EAO79_17070.
- dTMP => Thymidine. dTMP + H2O <=> Thymidine + Orthophosphate (R01569, EC 3.1.3.5). Catalysed by 5'-nucleotidase: EAO79_08820; 5'-nucleotidase: EAO79_07760.
- Thymidine => dTMP. ATP + Thymidine <=> ADP + dTMP (R01567, EC 2.7.1.21). Catalysed by thymidine kinase: EAO79_18320.
- Thymidine <=> Thymine + 2-Deoxy-D-ribose 1-phosphate. Thymidine + Orthophosphate <=> Thymine + 2-Deoxy-D-ribose 1-phosphate (R01570, EC 2.4.2.2, 2.4.2.4). Catalysed by thymidine phosphorylase: EAO79_17070; purine/pyrimidine-nucleoside phosphorylase: EAO79_00850.
- Cytosine <=> Cytidine. Cytidine + Orthophosphate <=> Cytosine + alpha-D-Ribose 1-phosphate (R02296, EC 2.4.2.2). Catalysed by purine/pyrimidine-nucleoside phosphorylase: EAO79_00850.
- Cytidine => CMP. ATP + Cytidine <=> ADP + CMP (R00513, EC 2.7.1.48). Catalysed by uridine kinase: EAO79_15865.
- CMP => Cytidine. CMP + H2O <=> Cytidine + Orthophosphate (R00511, EC 3.1.3.5). Catalysed by 5'-nucleotidase: EAO79_08820; 5'-nucleotidase: EAO79_07760.
- Cytidine => CMP. UTP + Cytidine <=> UDP + CMP (R00516). Catalysed by uridine kinase: EAO79_15865.
- CMP <=> CDP. ATP + CMP <=> ADP + CDP (R00512, EC 2.7.4.25). Catalysed by CMP/dCMP kinase: cmk (EAO79_15140).
- dCMP => Deoxycytidine. dCMP + H2O <=> Deoxycytidine + Orthophosphate (R01664, EC 3.1.3.5). Catalysed by 5'-nucleotidase: EAO79_08820; 5'-nucleotidase: EAO79_07760.
- dCMP <=> dCDP. ATP + dCMP <=> ADP + dCDP (R01665, EC 2.7.4.25). Catalysed by CMP/dCMP kinase: cmk.
- 2'-Deoxy-5-hydroxymethylcytidine-5'-diphosphate => 2'-Deoxy-5-hydroxymethylcytidine-5'-triphosphate. 2'-Deoxy-5-hydroxymethylcytidine-5'-diphosphate + ATP <=> 2'-Deoxy-5-hydroxymethylcytidine-5'-triphosphate + ADP (R00139, EC 2.7.4.6). Catalysed by nucleoside-diphosphate kinase: EAO79_12555.
- Deoxycytidine => Deoxyuridine. Deoxycytidine + H2O <=> Deoxyuridine + Ammonia (R02485, EC 3.5.4.5). Catalysed by cytidine deaminase: EAO79_17075.
- dCTP => dUTP. dCTP + H2O <=> dUTP + Ammonia (R02325, EC 3.5.4.13). Catalysed by dCTP deaminase: EAO79_07255.
- Cytidine => CMP. GTP + Cytidine <=> GDP + CMP (R00517, EC 2.7.1.48). Catalysed by uridine kinase: EAO79_15865.
- Cytidine => CMP. dATP + Cytidine <=> dADP + CMP (R01548). Catalysed by uridine kinase: EAO79_15865.
- Cytidine => Uridine. Cytidine + H2O <=> Uridine + Ammonia (R01878, EC 3.5.4.5). Catalysed by cytidine deaminase: EAO79_17075.
- Cytidine => CMP. dGTP + Cytidine <=> dGDP + CMP (R02091). Catalysed by uridine kinase: EAO79_15865.
- Cytidine => CMP. dCTP + Cytidine <=> dCDP + CMP (R02371). Catalysed by uridine kinase: EAO79_15865.
- Cytidine => CMP. dUTP + Cytidine <=> dUDP + CMP (R02372). Catalysed by uridine kinase: EAO79_15865.

The pathway described above: Pyrimidine metabolism - Plantibacter sp. PA-3-X8
KEGG pathway plap00240
Class: Metabolism > Nucleotide metabolism

## Modules complete in this genome
- Pyrimidine ribonucleotide biosynthesis, UMP => UDP/UTP,CDP/CTP (M00052)
- Deoxyribonucleotide biosynthesis, ADP/GDP/CDP/UDP => dATP/dGTP/dCTP/dUTP (M00053)
- Pyrimidine deoxyribonucleotide biosynthesis, UDP => dTTP (M00938)
